MapMan bin: protein > postranslational modification;DNA > synthesis/chromatin structure
Species: Chlamydomonas reinhardtii
Database: MapMan bin assignment (MapMan 3, JGI v5.5)
Parent bin: protein > postranslational modification;DNA

Genes assigned to this bin (1):
- CHLRE_17g736150v5 (uncharacterized protein)
